N-Glycan biosynthesis in Debaryomyces hansenii (strain ATCC 36239 / CBS 767 / JCM 1990 / NBRC 0083 / IGC 2968)
Subsystem of Path2Models BMID000000141580, a genome-scale metabolic model of Debaryomyces hansenii (strain ATCC 36239 / CBS 767 / JCM 1990 / NBRC 0083 / IGC 2968). It holds 25 reactions and 28 genes.
The model assigns no subsystems; reactions are grouped by the KEGG pathway of their KEGG reaction, so a group may be only a fragment of its pathway. Arrows are two-way because the pipeline did not curate directions.

1. Dolichyl-diphosphate phosphohydrolase (MNXR35549_i), EC 3.6.1.43
   H2O + Dolichyl diphosphate ⇌ 2 H(+) + Dolichyl phosphate + phosphate  (intracellular)
   Genes: CWH8 [DEHA2C02222g]

2. GDPmannose:dolichyl-phosphate O-beta-D-mannosyltransferase (MNXR59218_i), EC 2.4.1.83
   H(+) + GDP-alpha-D-mannose + Dolichyl phosphate ⇌ Dolichyl phosphate D-mannose + GDP(2-)  (intracellular)
   Genes: DPM3 [DEHA2B03124g] or DPM2 [DEHA2G05038g] or DPM1 [DEHA2G15136g]

3. MNXR36298_i, EC 2.4.1.260
   Dolichyl phosphate + MNXM9273 ⇌ Dolichyl phosphate D-mannose + MNXM9265  (intracellular)
   Genes: ECM39 [DEHA2C17270g]

4. R06259_c (MNXR36297_i), EC 2.4.1.259
   Dolichyl phosphate + MNXM9265 ⇌ Dolichyl phosphate D-mannose + MNXM9262  (intracellular)
   Genes: ALG9 [DEHA2C10868g]

5. R06258_c (MNXR36296_i), EC 2.4.1.258
   Dolichyl phosphate + MNXM9262 ⇌ Dolichyl phosphate D-mannose + (alpha-D-Mannosyl)4-beta-D-mannosyl-diacetylchitobiosyldiphosphodolichol  (intracellular)
   Genes: DEHA2A05940g

6. R06261_c (MNXR36299_i), EC 2.4.1.261
   Dolichyl phosphate D-mannose + MNXM9273 ⇌ (alpha-D-Mannosyl)8-beta-D-mannosyl-diacetylchitobiosyldiphosphodolichol + Dolichyl phosphate  (intracellular)
   Genes: ALG9 [DEHA2C10868g]

7. R06262_c (MNXR36300_i), EC 2.4.1.267
   Dolichyl phosphate + MNXM9336 ⇌ (alpha-D-Mannosyl)8-beta-D-mannosyl-diacetylchitobiosyldiphosphodolichol + Dolichyl beta-D-glucosyl phosphate  (intracellular)
   Genes: ALG6 [DEHA2E21428g]

8. UDPglucose:dolichyl-phosphate beta-D-glucosyltransferase (MNXR59215_i), EC 2.4.1.117
   UDP + Dolichyl beta-D-glucosyl phosphate ⇌ UDP-D-glucose(2-) + Dolichyl phosphate  (intracellular)
   Genes: ALG5 [DEHA2E22704g]

9. UDP-N-acetyl-D-glucosamine:dolichyl-phosphate N-acetyl-D-glucosamine phosphotransferase (MNXR35552_i), EC 2.7.8.15
   UDP-N-acetyl-alpha-D-glucosamine(2-) + Dolichyl phosphate ⇌ UMP(2-) + N-Acetyl-D-glucosaminyldiphosphodolichol  (intracellular)
   Genes: ALG7 [DEHA2C10142g]

10. UDP-N-acetyl-D-glucosamine:N-acetyl-D-glucosaminyl diphosphodolichol N-acetyl-D-glucosaminyltransferase (MNXR59657_i), EC 2.4.1.141
   H(+) + UDP + N,N'-Diacetylchitobiosyldiphosphodolichol ⇌ UDP-N-acetyl-alpha-D-glucosamine(2-) + N-Acetyl-D-glucosaminyldiphosphodolichol  (intracellular)
   Genes: DEHA2F06512g or DEHA2D06468g

11. CTP:dolichol O-phosphotransferase (MNXR59219_i), EC 2.7.1.108
   2 H(+) + CDP + Dolichyl phosphate ⇌ CTP(3-) + Dolichol  (intracellular)
   Genes: DEHA2G01452g

12. dolichyl-phosphate phosphohydrolase (MNXR59214_i), EC 3.1.3.51
   H2O + Dolichyl phosphate ⇌ phosphate + Dolichol  (intracellular)
   Genes: DEHA2G01452g

13. R06264_c (MNXR36302_i), EC 2.4.1.-, 2.4.1.256
   Dolichyl phosphate + MNXM9308 ⇌ Dolichyl beta-D-glucosyl phosphate + MNXM9258  (intracellular)
   Genes: DIE2 [DEHA2B14520g]

14. R06263_c (MNXR36301_i), EC 2.4.1.265
   Dolichyl phosphate + MNXM9258 ⇌ Dolichyl beta-D-glucosyl phosphate + MNXM9336  (intracellular)
   Genes: ALG8 [DEHA2D17028g]

15. Dolichyl-beta-D-glucosyl-phosphate dolichylphosphohydrolase (MNXR59216_i), EC 3.1.4.48
   H2O + Dolichyl beta-D-glucosyl phosphate ⇌ H(+) + D-glucopyranose + Dolichyl phosphate  (intracellular)
   Genes: ALG5 [DEHA2E22704g]

16. MNXR16404_i, EC 3.2.1.84
   H2O + MNXM9298 ⇌ D-glucopyranose + MNXM9295  (intracellular)
   Genes: ROT2 [DEHA2B08008g]

17. MNXR16405_i, EC 3.2.1.84
   H2O + MNXM9295 ⇌ D-glucopyranose + MNXM6479  (intracellular)
   Genes: ROT2 [DEHA2B08008g]

18. R05982_c (MNXR16406_i), EC 3.2.1.113
   4 H2O + MNXM6479 ⇌ 4 D-mannopyranose + MNXM9328  (intracellular)
   Genes: MNS1 [DEHA2D09218g]

19. MNXR16403_i, EC 3.2.1.106
   H2O + MNXM9288 ⇌ D-glucopyranose + MNXM9298  (intracellular)
   Genes: CWH41 [DEHA2D12254g]

20. glycosyl transferase family 1 protein (MNXR60021_i), EC 2.4.1.131
   GDP-alpha-D-mannose + MNXM9326 ⇌ GDP(2-) + (alpha-D-Mannosyl)4-beta-D-mannosyl-diacetylchitobiosyldiphosphodolichol  (intracellular)
   Genes: ALG11 [DEHA2C03982g]

21. GDPmannose:glycolipid 1,3-alpha-D-mannosyltransferase (MNXR59757_i), EC 2.4.1.132
   GDP(2-) + alpha-D-Mannosyl-beta-D-mannosyl-diacetylchitobiosyldiphosphodolichol ⇌ beta-D-Mannosyldiacetylchitobiosyldiphosphodolichol + GDP-alpha-D-mannose  (intracellular)
   Genes: ALG2 [DEHA2C04158g]

22. GDPmannose:chitobiosyldiphosphodolichol beta-D-mannosyltransferase (MNXR59659_i), EC 2.4.1.142
   GDP(2-) + beta-D-Mannosyldiacetylchitobiosyldiphosphodolichol ⇌ N,N'-Diacetylchitobiosyldiphosphodolichol + GDP-alpha-D-mannose  (intracellular)
   Genes: ALG1 [DEHA2D10516g]

23. GDP-mannose:glycolipid 1,2-alpha-D-mannosyltransferase (MNXR60020_i), EC 2.4.1.131
   GDP-alpha-D-mannose + MNXM9296 ⇌ GDP(2-) + MNXM9326  (intracellular)
   Genes: ALG11 [DEHA2C03982g]

24. GDP-D-mannose:D-Man-alpha-(1->3)-D-Man-beta-(1->4)-D-GlcNAc-beta-(1->4)-D-GlcNAc-diphosphodolichol alpha-6-mannosyltransferase (MNXR60052_i), EC 2.4.1.257
   GDP(2-) + MNXM9296 ⇌ alpha-D-Mannosyl-beta-D-mannosyl-diacetylchitobiosyldiphosphodolichol + GDP-alpha-D-mannose  (intracellular)
   Genes: ALG2 [DEHA2C04158g]

25. R05976_c (MNXR36248_i), EC 2.4.99.18
   Dolichyl diphosphate + MNXM9288 ⇌ Protein asparagine + MNXM9308  (intracellular)
   Genes: STT3 [DEHA2B04554g] or DEHA2B06908g or WBP1 [DEHA2B15488g] or OST1 [DEHA2C11968g] or DEHA2D01628g or DEHA2F09460g or DEHA2G20966g